Organism: Lactuca sativa
Source: MapMan bin assignment (PLAZA 5.0)

Genes assigned to this bin (3):
- Lsat_1_v5_gn_2_90001
- Lsat_1_v5_gn_8_67780
- Lsat_1_v5_gn_1_95140

MapMan bin: Cell cycle organisation > DNA replication > elongation > single-stranded-DNA binding RPA complex > component RPA2
Identifier: 13.2.3.5.2
Parent bin: Cell cycle organisation > DNA replication > elongation > single-stranded-DNA binding RPA complex
